A KEGG organism pathway
Organism: Streptomyces roseirectus (Prokaryotes > Bacteria > Actinomycetota > Streptomyces)
Projected from a reference pathway through KEGG orthologs, so not all of it need apply to this organism.

[Interactions and regulation (reference wiring, genes placed by orthology)]
  ptsP activates IAG44_09985 [ptsH] by phosphorylation.
  IAG44_09985 [ptsH] activates IAG44_33620 [crr] and IAG44_25570 [nagE]/IAG44_25575 [nagE] by phosphorylation.
  IAG44_33620 [crr] is linked to D-Glucose 6-phosphate (relation type not given).
  IAG44_25570 [nagE]/IAG44_25575 [nagE] is linked to N-Acetyl-D-glucosamine 6-phosphate (relation type not given).
  IAG44_33620 [crr] is linked to Maltose 6'-phosphate/D-Glucose 6-phosphate (relation type not given).
  IAG44_33620 [crr] is linked to Arbutin 6-phosphate/Salicin 6-phosphate/6-Phospho-beta-D-glucosyl-(1,4)-D-glucose (relation type not given).
  IAG44_33620 [crr] is linked to N-Acetylmuramic acid 6-phosphate (relation type not given).
  IAG44_33620 [crr] is linked to alpha,alpha'-Trehalose 6-phosphate (relation type not given).
  IAG44_09985 [ptsH] activates IAG44_23795 [fruA] by phosphorylation.
  D-Glucose is linked to IAG44_33620 [crr] (relation type not given).
  pfkB is linked to beta-D-Fructose 1,6-bisphosphate (relation type not given).
  N-Acetyl-D-glucosamine is linked to IAG44_25570 [nagE]/IAG44_25575 [nagE] (relation type not given).
  Maltose/D-Glucose is linked to IAG44_33620 [crr] (relation type not given).
  Arbutin/Salicin/Cellobiose is linked to IAG44_33620 [crr] (relation type not given).
  alpha,alpha-Trehalose is linked to IAG44_33620 [crr] (relation type not given).
  N-Acetylmuramate is linked to IAG44_33620 [crr] (relation type not given).

[Genes]
  ptsP (IAG44_33615): phosphoenolpyruvate--protein phosphotransferase [K08483; EC 2.7.3.9]
  IAG44_09985: HPr family phosphocarrier protein [K02784]
  IAG44_33620: PTS glucose transporter subunit IIA [K02777; EC 2.7.1.-]
  IAG44_25570: PTS transporter subunit EIIC [K02804; EC 2.7.1.193]
  IAG44_25575: PTS transporter subunit EIIC [K02804; EC 2.7.1.193]
  IAG44_23795: PTS sugar transporter subunit IIA [K02770; EC 2.7.1.202]
  pfkB (IAG44_23790): 1-phosphofructokinase [K00882; EC 2.7.1.56]

This pathway is Phosphotransferase system (PTS) - Streptomyces roseirectus.
KEGG pathway sroi02060
Class: Environmental Information Processing > Membrane transport
